Fluorobenzoate degradation - Mycolicibacterium tokaiense
KEGG pathway mty00364
Organism: Mycolicibacterium tokaiense (Prokaryotes > Bacteria > Actinomycetota > Mycolicibacterium)
The steps and any description are KEGG's general ones. This genome's genes are matched to them by orthology.
Class: Metabolism > Xenobiotics biodegradation and metabolism

Reactions:
* Bromoxynil => 3,5-Dibromo-4-hydroxybenzamide. Bromoxynil + H2O <=> 3,5-Dibromo-4-hydroxybenzamide (R07780, EC 4.2.1.84). Catalysed by nitrile hydratase subunit alpha: nthA (MTOK_08560); nitrile hydratase subunit beta: nthB (MTOK_08570).
* 5-Fluoromuconolactone => 2-Maleylacetate. 5-Fluoromuconolactone + H2O <=> 2-Maleylacetate + Hydrofluoric acid (R08120, EC 3.1.1.45). Catalysed by carboxymethylenebutenolidase: MTOK_49390.
* 4-Fluoromuconolactone => 2-Maleylacetate. 4-Fluoromuconolactone + H2O <=> 2-Maleylacetate + Hydrofluoric acid (R08121, EC 3.1.1.45). Catalysed by carboxymethylenebutenolidase: MTOK_49390.
